A KEGG organism pathway
Organism: Pseudodesulfovibrio portus (Prokaryotes > Bacteria > Thermodesulfobacteriota > Pseudodesulfovibrio)
Genes are placed on KEGG's reference pathway by orthology. The organism may not use every step.

Genes:
mfd (JCM14722_01110): transcription-repair-coupling factor [K03723; EC 5.6.2.4]
uvrA (JCM14722_21400): UvrABC system protein A [K03701]
uvrB (JCM14722_00410): UvrABC system protein B [K03702]
uvrC (JCM14722_06740): UvrABC system protein C [K03703]
JCM14722_00800: DNA helicase [K03657; EC 5.6.2.4]
ligA (JCM14722_00430): DNA ligase [K01972; EC 6.5.1.2]

The pathway described above: Nucleotide excision repair - Pseudodesulfovibrio portus
KEGG pathway ppor03420
Class: Genetic Information Processing > Replication and repair

Nucleotide excision repair (NER) is a mechanism to recognize and repair bulky DNA damage caused by compounds, environmental carcinogens, and exposure to UV-light. In humans hereditary defects in the NER pathway are linked to at least three diseases: xeroderma pigmentosum (XP), Cockayne syndrome (CS), and trichothiodystrophy (TTD). The repair of damaged DNA involves at least 30 polypeptides within two different sub-pathways of NER known as transcription-coupled repair (TCR-NER) and global genome repair (GGR-NER). TCR refers to the expedited repair of lesions located in the actively transcribed strand of genes by RNA polymerase II (RNAP II). In GGR-NER the first step of damage recognition involves XPC-hHR23B complex together with XPE complex (in prokaryotes, uvrAB complex). The following steps of GGR-NER and TCR-NER are similar.
